# Toll-like receptor signaling pathway - Labrus mixtus (cuckoo wrasse)
KEGG pathway lmix04620
Organism: Labrus mixtus (cuckoo wrasse) (Eukaryotes > Animals > Fishes > other Teleostei)
Genes are placed on KEGG's reference pathway by orthology. The organism may not use every step.
Class: Organismal Systems > Immune system

Interactions and regulation (reference wiring, genes placed by orthology)
* Key: -> activation, -| inhibition, => induced expression, =| repressed expression, --- binding, -+- dissociation, ..> indirect effect, -/- lost interaction, ... state change.
* tlr1 --- tlr18/132967172 [TLR2]/132988544 [TLR2]
* tlr18/132967172 [TLR2]/132988544 [TLR2] -> 132955827 [RAC1]/132995477 [RAC1]; the complex of myd88 + tollip + tirap
* 132955827 [RAC1]/132995477 [RAC1] -> pik3cb group (pik3cb, pik3cd, pik3r3b, pik3r2, pik3r1, 132958066 [PIK3CA_B_D], 132971128 [PIK3CA_B_D], 132978836 [PIK3CA_B_D], 132967002 [PIK3R1_2_3], 132974836 [PIK3R1_2_3], 132978878 [PIK3R1_2_3])
* pik3cb group -> akt3a group (akt3a, akt2, akt3b, akt1, 132988595 [AKT]) (indirect effect)
* akt3a group -> nfkb1/rela (indirect effect)
* nfkb1/rela => tnfa; 132974324 [IL1B]; 132991052 [IL6]; zmp:0000001127 group (zmp:0000001127, il12a, il12b2, il12ba, il12bb); cxcl19/132995535 [IL8]/132995542 [IL8]; ccl35.1
* myd88 -> fadd; the complex of irak1 + irak4
* fadd -> casp8 group (casp8, casp10, 132978783 [CASP8], 132978790 [CASP8])
* the complex of irak1 + irak4 -> traf6
* traf6 -> map3k7/132993028 [MAP3K7]; irf5
* map3k7/132993028 [MAP3K7] -> ikbkb; map2k6/132995349 [MAP2K6]; map2k4b/map2k7/132995395 [MAP2K4] (phosphorylation)
* ikbkb phosphorylates nfkbiab/132985252 [NFKBIA]
* nfkbiab/132985252 [NFKBIA] -| nfkb1/rela
* map2k4b/map2k7/132995395 [MAP2K4] phosphorylates mapk8b group (mapk8b, mapk8a, mapk9, mapk10)
* mapk8b group phosphorylates fosab group (fosab, fosaa, jun, june, si:ch211-153j24.3, 132978912 [JUN])
* fosab group => tnfa; 132974324 [IL1B]; 132991052 [IL6]; zmp:0000001127 group; cxcl19/132995535 [IL8]/132995542 [IL8]; ccl35.1
* map2k6/132995349 [MAP2K6] phosphorylates mapk11 group (mapk11, mapk12b, mapk12a, mapk14b, mapk14a, mapk13, zgc:171775)
* mapk11 group -> fosab group
* irf5 => tnfa; 132974324 [IL1B]; 132991052 [IL6]; zmp:0000001127 group; cxcl19/132995535 [IL8]/132995542 [IL8]; ifnphi1 group (ifnphi1, 132954464 [IFNA], 132955604 [IFNA], 132955837 [IFNA])
* irf5 is linked to ccl35.1 (relation type not given)
* the complex of myd88 + tirap -> traf6
* tab1 --- tab2; map3k7/132993028 [MAP3K7]
* the complex of ikbkb + 132955190 [IKBKA]/132975237 [IKBKA] + ikbkg -> nfkb1
* tlr5a/132984748 [TLR5] -> myd88
* ripk1l -| traf6
* map3k8 -| nfkb1
* map3k8 phosphorylates map2k1/map2k2a/map2k2b
* map2k1/map2k2a/map2k2b phosphorylates mapk1/mapk3
* mapk1/mapk3 -> fosab group
* tlr3 -> ticam1
* ticam1 -> traf3; the complex of traf6 + ripk1l
* the complex of traf6 + ripk1l -> map3k7/132993028 [MAP3K7]
* traf3 -> the complex of tbk1 + ikbke
* the complex of tbk1 + ikbke -> irf7; irf3 (phosphorylation)
* irf7 => ifnphi1 group
* irf3 => cd40/132983067 [TNFRSF5]; 132980320 [CD86]; 132958829 [CXCL11]; 132975249 [CXCL9]
* tlr7/tlr9/132987485 [TLR8] --- myd88
* myd88 -> irak1
* irak4 --- traf6
* irak4 -> irak1 (phosphorylation)
* irak1 -> irf7 (phosphorylation)
* traf6 -> irf7 (phosphorylation)
* 132955190 [IKBKA]/132975237 [IKBKA] phosphorylates irf7
* ifnphi1 group -> 132970498 [IFNAR2]
* 132970498 [IFNAR2] -> jak1; tyk2
* tyk2 -> the complex of stat2 + stat1a
* the complex of stat2 + stat1a => 132958829 [CXCL11]
* jak1 -> the complex of stat2 + stat1a
* stat1a => 132975249 [CXCL9]

Genes
* 132958066: phosphatidylinositol 4,5-bisphosphate 3-kinase catalytic subunit alpha isoform-like isoform X1 [K00922; EC 2.7.1.153]
* 132971128: phosphatidylinositol 4,5-bisphosphate 3-kinase catalytic subunit alpha isoform-like [K00922; EC 2.7.1.153]
* 132978836: phosphatidylinositol 4,5-bisphosphate 3-kinase catalytic subunit alpha isoform [K00922; EC 2.7.1.153]
* pik3cb (132979779): (RefSeq) phosphatidylinositol 4,5-bisphosphate 3-kinase catalytic subunit beta isoform isoform X1 [K00922; EC 2.7.1.153]
* pik3cd (132989459): (RefSeq) phosphatidylinositol 4,5-bisphosphate 3-kinase catalytic subunit delta isoform isoform X1 [K00922; EC 2.7.1.153]
* ctsk (132983474): (RefSeq) cathepsin K [K01371; EC 3.4.22.38]
* 132991026: procathepsin L-like [K01371; EC 3.4.22.38]
* fadd (132992428): FAS-associated death domain protein [K02373]
* nfkb1 (132982243): (RefSeq) nuclear factor NF-kappa-B p105 subunit [K02580]
* 132967002: phosphoinositide-3-kinase regulatory subunit alpha/beta/delta [K02649]
* pik3r3b (132972075): phosphoinositide-3-kinase regulatory subunit alpha/beta/delta [K02649]
* 132974836: phosphoinositide-3-kinase regulatory subunit alpha/beta/delta [K02649]
* 132978878: phosphoinositide-3-kinase regulatory subunit alpha/beta/delta [K02649]
* pik3r2 (132978962): phosphoinositide-3-kinase regulatory subunit alpha/beta/delta [K02649]
* pik3r1 (132992074): phosphoinositide-3-kinase regulatory subunit alpha/beta/delta [K02649]
* ripk1l (132979205): (RefSeq) receptor-interacting serine/threonine-protein kinase 1 [K02861; EC 2.7.11.1]
* tnfa (132991377): tumor necrosis factor a (TNF superfamily, member 2) [K03156]
* 132983067: tumor necrosis factor receptor superfamily member 5 [K03160]
* cd40 (132990015): tumor necrosis factor receptor superfamily member 5 [K03160]
* traf3 (132992885): TNF receptor-associated factor 3 [K03174]
* traf6 (132993650): (RefSeq) TNF receptor-associated factor 6 isoform X1 [K03175; EC 2.3.2.27]
* map2k1 (132972542): (RefSeq) dual specificity mitogen-activated protein kinase kinase 1 isoform X1 [K04368; EC 2.7.12.2]
* map2k2a (132961619): (RefSeq) dual specificity mitogen-activated protein kinase kinase 2a [K04369; EC 2.7.12.2]
* map2k2b (132979029): (RefSeq) dual specificity mitogen-activated protein kinase kinase 2b [K04369; EC 2.7.12.2]
* mapk1 (132974309): (RefSeq) mitogen-activated protein kinase 1 [K04371; EC 2.7.11.24]
* mapk3 (132995770): (RefSeq) mitogen-activated protein kinase 3 [K04371; EC 2.7.11.24]
* fosab (132985013): (RefSeq) v-fos FBJ murine osteosarcoma viral oncogene homolog Ab [K04379]
* si:ch211-153j24.3 (132985014): (RefSeq) protein c-Fos [K04379]
* fosaa (132993656): (RefSeq) protein c-Fos [K04379]
* 132955827: ras-related C3 botulinum toxin substrate 1 [K04392]
* 132995477: ras-related C3 botulinum toxin substrate 1-like [K04392]
* 132978783: histone H1-I-like isoform X1 [K04398; EC 3.4.22.61]
* 132978790: caspase-8-like [K04398; EC 3.4.22.61]
* casp8 (132978794): (RefSeq) caspase-8 [K04398; EC 3.4.22.61]
* casp10 (132987443): (RefSeq) caspase-8 [K04398; EC 3.4.22.61]
* tab1 (132987119): TAK1-binding protein 1 [K04403]
* tab2 (132984448): TAK1-binding protein 2 [K04404]
* map3k8 (132993971): (RefSeq) mitogen-activated protein kinase kinase kinase 8 [K04415; EC 2.7.11.25]
* map3k7 (132985333): (RefSeq) mitogen-activated protein kinase kinase kinase 7 isoform X1 [K04427; EC 2.7.11.25]
* 132993028: mitogen-activated protein kinase kinase kinase 7-like [K04427; EC 2.7.11.25]
* map2k4b (132955001): (RefSeq) dual specificity mitogen-activated protein kinase kinase 4b isoform X1 [K04430; EC 2.7.12.2]
* 132995395: dual specificity mitogen-activated protein kinase kinase 4-like isoform X1 [K04430; EC 2.7.12.2]
* map2k7 (132992889): (RefSeq) dual specificity mitogen-activated protein kinase kinase 7 isoform X1 [K04431; EC 2.7.12.2]
* map2k6 (132955159): (RefSeq) dual specificity mitogen-activated protein kinase kinase 6 isoform X1 [K04433; EC 2.7.12.2]
* 132995349: dual specificity mitogen-activated protein kinase kinase 6 [K04433; EC 2.7.12.2]
* mapk8b (132955886): (RefSeq) mitogen-activated protein kinase 8 isoform X1 [K04440; EC 2.7.11.24]
* mapk8a (132975264): (RefSeq) mitogen-activated protein kinase 8 isoform X1 [K04440; EC 2.7.11.24]
* mapk9 (132981812): (RefSeq) mitogen-activated protein kinase 9 [K04440; EC 2.7.11.24]
* mapk10 (132992007): (RefSeq) mitogen-activated protein kinase 10 isoform X1 [K04440; EC 2.7.11.24]
* mapk11 (132956133): (RefSeq) mitogen-activated protein kinase 11 isoform X1 [K04441; EC 2.7.11.24]
* mapk12b (132956595): (RefSeq) mitogen-activated protein kinase 12b [K04441; EC 2.7.11.24]
* mapk12a (132973279): (RefSeq) mitogen-activated protein kinase 12 [K04441; EC 2.7.11.24]
* mapk14b (132977467): (RefSeq) mitogen-activated protein kinase 14B isoform X1 [K04441; EC 2.7.11.24]
* mapk14a (132989171): (RefSeq) mitogen-activated protein kinase 14A isoform X1 [K04441; EC 2.7.11.24]
* mapk13 (132989298): (RefSeq) mitogen-activated protein kinase 13 [K04441; EC 2.7.11.24]
* zgc:171775 (132990356): (RefSeq) STKc_p38 domain-containing protein [K04441; EC 2.7.11.24]
* jun (132959147): (RefSeq) transcription factor AP-1 [K04448]
* 132978912: transcription factor Jun-like [K04448]
* june (132991763): (RefSeq) junE proto-oncogene, AP-1 transcription factor subunit [K04448]
* akt3a (132975501): (RefSeq) RAC-gamma serine/threonine-protein kinase [K04456; EC 2.7.11.1]
* akt2 (132980004): (RefSeq) RAC-beta serine/threonine-protein kinase [K04456; EC 2.7.11.1]
* akt3b (132982539): (RefSeq) RAC-gamma serine/threonine-protein kinase [K04456; EC 2.7.11.1]
* 132988595: RAC-beta serine/threonine-protein kinase-like isoform X1 [K04456; EC 2.7.11.1]
* akt1 (132992740): (RefSeq) RAC-alpha serine/threonine-protein kinase [K04456; EC 2.7.11.1]
* 132955190: inhibitor of nuclear factor kappa-B kinase subunit alpha-like [K04467; EC 2.7.11.10]
* 132975237: inhibitor of nuclear factor kappa-B kinase subunit alpha-like isoform X1 [K04467; EC 2.7.11.10]
* 132974324: interleukin 1 beta [K04519]
* myd88 (132994097): myeloid differentiation primary response protein MyD88 [K04729]
* irak1 (132990274): (RefSeq) interleukin-1 receptor-associated kinase 1 isoform X1 [K04730; EC 2.7.11.1]
* irak4 (132972751): (RefSeq) interleukin-1 receptor-associated kinase 4 [K04733; EC 2.7.11.1]
* 132985252: NF-kappa-B inhibitor alpha-like [K04734]
* nfkbiab (132993826): (RefSeq) nuclear factor of kappa light polypeptide gene enhancer in B-cells inhibitor, alpha b [K04734]
* rela (132958849): (RefSeq) transcription factor p65 [K04735]
* 132970498: interferon receptor 2 [K05131]
* tlr1 (132982017): toll-like receptor 1 [K05398]
* bpifcl (132989585): (RefSeq) bactericidal permeability-increasing protein [K05399]
* tlr3 (132988887): toll-like receptor 3 [K05401]
* tollip (132978200): (RefSeq) toll-interacting protein [K05402]
* tirap (132980034): toll-interleukin 1 receptor (TIR) domain-containing adaptor protein [K05403]
* tlr7 (132987484): toll-like receptor 7 [K05404]
* tlr9 (132989278): toll-like receptor 7 [K05404]
* 132991052: interleukin 6 [K05405]
* zmp:0000001127 (132979116): interleukin 12A [K05406]
* il12a (132979951): interleukin-12 subunit alpha [K05406]
* tbk1 (132956127): (RefSeq) serine/threonine-protein kinase TBK1 [K05410; EC 2.7.11.10]
* irf3 (132955305): (RefSeq) interferon regulatory factor 3 isoform X1 [K05411]
* 132980320: uncharacterized protein LOC132980320 [K05413]
* ifnphi1 (132954463): interferon phi 1 [K05414]
* 132954464: interferon alpha [K05414]
* 132955604: interferon alpha [K05414]
* 132955837: interferon alpha [K05414]
* 132975249: C-X-C motif chemokine 9 [K05416]
* il12b2 (132974994): LOW QUALITY PROTEIN: interleukin-12 subunit beta [K05425]
* il12ba (132982467): interleukin 12Ba isoform X1 [K05425]
* il12bb (132988104): interleukin-12 subunit beta [K05425]
* ticam1 (132979064): toll-like receptor adapter molecule 1 [K05842]
* ikbkb (132974497): (RefSeq) inhibitor of nuclear factor kappa-B kinase subunit beta [K07209; EC 2.7.11.10]
* ikbkg (132990391): inhibitor of nuclear factor kappa-B kinase subunit gamma [K07210]
* ikbke (132977434): (RefSeq) inhibitor of nuclear factor kappa-B kinase subunit epsilon [K07211; EC 2.7.11.10]
* irf5 (132956331): (RefSeq) interferon regulatory factor 5 [K09446]
* irf7 (132973224): (RefSeq) interferon regulatory factor 7 [K09447]
* cxcl19 (132958830): C-X-C motif chemokine 19 [K10030]
* 132995535: interleukin 8 [K10030]
* 132995542: interleukin 8 [K10030]
* 132967172: toll-like receptor 2 type-2 isoform X1 [K10159]
* tlr18 (132983165): (RefSeq) toll-like receptor 18 [K10159]
* 132988544: toll-like receptor 2 isoform X1 [K10159]
* 132984748: toll-like receptor 5 [K10168]
* tlr5a (132985296): toll-like receptor 5 [K10168]
* 132987485: toll-like receptor 8 [K10170]
* jak1 (132972068): (RefSeq) tyrosine-protein kinase JAK1 [K11217; EC 2.7.10.2]
* tyk2 (132995411): (RefSeq) non-receptor tyrosine-protein kinase TYK2 [K11219; EC 2.7.10.2]
* stat1a (132959393): (RefSeq) signal transducer and activator of transcription 1a isoform X1 [K11220]
* stat2 (132977768): (RefSeq) signal transducer and activator of transcription 2 isoform X1 [K11221]
* 132958829: C-X-C motif chemokine 11 [K12672]
* ccl35.1 (132973088): chemokine (C-C motif) ligand 35, duplicate 1 [K12964]
